Organism: Olea europaea
Source: MapMan bin assignment (PLAZA 5.0)

Genes assigned to this bin (2):
- Oeu005103.1
- Oeu011748.2

MapMan bin: Protein translocation > mitochondrion > outer mitochondrion membrane TOM translocation system > component Tom20
Identifier: 23.2.1.5
Parent bin: Protein translocation > mitochondrion > outer mitochondrion membrane TOM translocation system
